CTP biosynthesis via de novo pathway in Paenibacillus terrae

Class: Pyrimidine metabolism. Proteins placed by automatic annotation (unreviewed entries).

Sub-pathway: UDP from UMP (UMPK route)
Step 1 of 1: UMP kinase (EC 2.7.4.22). Genes: pyrH (QD47_03680, A0A0D7X6A1)
  UMP + ATP = UDP + ADP [RHEA:24400]

Sub-pathway: CTP from UDP
Step 2 of 2: CTP synthase (glutamine hydrolyzing) (EC 6.3.4.2). Genes: pyrG (QD47_14880, A0A0D7X0Z5)
  UTP + L-glutamine + ATP + H2O = CTP + L-glutamate + ADP + phosphate + 2 H(+) [RHEA:26426]
  L-glutamine + H2O = L-glutamate + NH4(+) [RHEA:15889]
  UTP + NH4(+) + ATP = CTP + ADP + phosphate + 2 H(+) [RHEA:16597]
